Chromatin organisation > post-translational histone modification > histone arginine methylation > histone methylase (PRMT4)
Oryza sativa ssp. japonica, MapMan bin assignment (PLAZA 5.0)

Identifier: 12.3.4.2
Parent bin: Chromatin organisation > post-translational histone modification > histone arginine methylation

Genes assigned to this bin (1):
- LOC4344248 (probable histone-arginine methyltransferase CARM1)
